# Pantothenate and CoA biosynthesis - Mycetohabitans rhizoxinica
KEGG pathway brh00770
Organism: Mycetohabitans rhizoxinica (Prokaryotes > Bacteria > Betaproteobacteria > Mycetohabitans)
The steps and any description are KEGG's general ones. This genome's genes are matched to them by orthology.
Class: Metabolism > Metabolism of cofactors and vitamins

## Pantothenate biosynthesis, valine/L-aspartate => pantothenate (module M00119, complete in this genome)
Step 1: L-Valine <=> 3-Methyl-2-oxobutanoic acid. L-Valine + 2-Oxoglutarate <=> 3-Methyl-2-oxobutanoic acid + L-Glutamate (R01214, EC 2.6.1.42). Catalysed by branched-chain amino acid aminotransferase: RBRH_01318.
Step 2: 3-Methyl-2-oxobutanoic acid => 2-Dehydropantoate. 5,10-Methylenetetrahydrofolate + 3-Methyl-2-oxobutanoic acid + H2O <=> Tetrahydrofolate + 2-Dehydropantoate (R01226, EC 2.1.2.11). Catalysed by 3-methyl-2-oxobutanoate hydroxymethyltransferase: RBRH_01640.
Step 3: 2-Dehydropantoate <=> (R)-Pantoate. (R)-Pantoate + NADP+ <=> 2-Dehydropantoate + NADPH + H+ (R02472, EC 1.1.1.169). Catalysed by 2-dehydropantoate 2-reductase: RBRH_02852.
Step 4: New starting compound: L-Aspartate => beta-Alanine. L-Aspartate <=> beta-Alanine + CO2 (R00489, EC 4.1.1.11). Catalysed by aspartate 1-decarboxylase: RBRH_03134.
Step 5: (R)-Pantoate + beta-Alanine => Pantothenate. ATP + (R)-Pantoate + beta-Alanine <=> AMP + Diphosphate + Pantothenate (R02473, EC 6.3.2.1). Catalysed by pantoate--beta-alanine ligase: RBRH_03133.

## Coenzyme A biosynthesis, pantothenate => CoA (module M00120, complete in this genome)
Step 1: Pantothenate => D-4'-Phosphopantothenate. ATP + Pantothenate <=> ADP + D-4'-Phosphopantothenate (R03018, EC 2.7.1.33). Catalysed by type III pantothenate kinase: RBRH_02227.
Step 2: D-4'-Phosphopantothenate => (R)-4'-Phosphopantothenoyl-L-cysteine. CTP + D-4'-Phosphopantothenate + L-Cysteine <=> CMP + Diphosphate + (R)-4'-Phosphopantothenoyl-L-cysteine (R04231, EC 6.3.2.5). Catalysed by phosphopantothenoylcysteine decarboxylase / phosphopantothenate---cysteine ligase: RBRH_00938.
Step 3: (R)-4'-Phosphopantothenoyl-L-cysteine => Pantetheine 4'-phosphate. (R)-4'-Phosphopantothenoyl-L-cysteine <=> Pantetheine 4'-phosphate + CO2 (R03269, EC 4.1.1.36). Catalysed by phosphopantothenoylcysteine decarboxylase / phosphopantothenate---cysteine ligase: RBRH_00938.
Step 4: Pantetheine 4'-phosphate <=> Dephospho-CoA. ATP + Pantetheine 4'-phosphate <=> Diphosphate + Dephospho-CoA (R03035, EC 2.7.7.3). Catalysed by pantetheine-phosphate adenylyltransferase: RBRH_02154.
Step 5: Dephospho-CoA => CoA. ATP + Dephospho-CoA <=> ADP + CoA (R00130, EC 2.7.1.24). Catalysed by dephospho-CoA kinase: RBRH_03241.

## Pyrimidine degradation, uracil => beta-alanine, thymine => 3-aminoisobutanoate (module M00046, complete in this genome)
Step 1: Uracil <=> 5,6-Dihydrouracil. 5,6-Dihydrouracil + NAD+ <=> Uracil + NADH + H+ (R00977, EC 1.3.1.1). Catalysed by dihydropyrimidine dehydrogenase (NAD+) subunit PreT: RBRH_00602; dihydropyrimidine dehydrogenase (NAD+) subunit PreA: RBRH_00601.
Step 2: 5,6-Dihydrouracil => 3-Ureidopropionate. 5,6-Dihydrouracil + H2O <=> 3-Ureidopropionate (R02269, EC 3.5.2.2). Catalysed by dihydropyrimidinase: RBRH_00600.
Step 3: 3-Ureidopropionate => beta-Alanine. 3-Ureidopropionate + H2O <=> beta-Alanine + CO2 + Ammonia (R00905, EC 3.5.1.6). Catalysed by beta-ureidopropionase / N-carbamoyl-L-amino-acid hydrolase: RBRH_00603.
Step 4: New starting compound: Thymine => (R)-5,6-Dihydrothymine. (R)-5,6-Dihydrothymine + NAD+ <=> Thymine + NADH + H+ (R11026, EC 1.3.1.1). Catalysed by dihydropyrimidine dehydrogenase (NAD+) subunit PreT: RBRH_00602; dihydropyrimidine dehydrogenase (NAD+) subunit PreA: RBRH_00601.
Step 5: (R)-5,6-Dihydrothymine => (R)-3-Ureidoisobutyrate. (R)-5,6-Dihydrothymine + H2O <=> (R)-3-Ureidoisobutyrate (R03055, EC 3.5.2.2). Catalysed by dihydropyrimidinase: RBRH_00600.
Step 6: (R)-3-Ureidoisobutyrate => (R)-3-Amino-2-methylpropanoate. (R)-3-Ureidoisobutyrate + H2O <=> (R)-3-Amino-2-methylpropanoate + CO2 + Ammonia (R04666, EC 3.5.1.6). Catalysed by beta-ureidopropionase / N-carbamoyl-L-amino-acid hydrolase: RBRH_00603.

## Further reactions
  CoA + Apo-[acyl-carrier protein] => Acyl-carrier protein + Adenosine 3',5'-bisphosphate. CoA + Apo-[acyl-carrier protein] <=> Adenosine 3',5'-bisphosphate + Acyl-carrier protein (R01625, EC 2.7.8.7, 2.7.8.-). Catalysed by holo-[acyl-carrier protein] synthase: RBRH_02442; 4'-phosphopantetheinyl transferase: RBRH_02776.
  Pyruvate => (S)-2-Acetolactate. (S)-2-Acetolactate + CO2 <=> 2 Pyruvate (R00226, EC 2.2.1.6). Catalysed by acetolactate synthase I/II/III large subunit: RBRH_02508; acetolactate synthase I/III small subunit: RBRH_02510.
  (S)-2-Acetolactate => (R)-2,3-Dihydroxy-3-methylbutanoate. (R)-2,3-Dihydroxy-3-methylbutanoate + NADP+ <=> (S)-2-Acetolactate + NADPH + H+ (R04439, EC 1.1.1.86). Catalysed by ketol-acid reductoisomerase: RBRH_02511.
  (R)-2,3-Dihydroxy-3-methylbutanoate => 3-Methyl-2-oxobutanoic acid. (R)-2,3-Dihydroxy-3-methylbutanoate <=> 3-Methyl-2-oxobutanoic acid + H2O (R04441, EC 4.2.1.9). Catalysed by dihydroxy-acid dehydratase: RBRH_03148, RBRH_04033.
  Pantetheine => Pantetheine 4'-phosphate. ATP + Pantetheine <=> ADP + Pantetheine 4'-phosphate (R02971, EC 2.7.1.33). Catalysed by type III pantothenate kinase: RBRH_02227.
  N-((R)-Pantothenoyl)-L-cysteine => (R)-4'-Phosphopantothenoyl-L-cysteine. ATP + N-((R)-Pantothenoyl)-L-cysteine <=> ADP + (R)-4'-Phosphopantothenoyl-L-cysteine (R04391, EC 2.7.1.33). Catalysed by type III pantothenate kinase: RBRH_02227.

## Compounds on the reference map, across all species
CoA; Pyruvate; L-Aspartate; Adenosine 3',5'-bisphosphate; L-Cysteine; beta-Alanine; Uracil; 3-Methyl-2-oxobutanoic acid; L-Valine; Acyl-carrier protein; 5,6-Dihydrouracil; (R)-Pantoate; Spermine; Pantetheine; Pantothenate; Dephospho-CoA; 2-Dehydropantoate; (R)-4-Dehydropantoate; (R)-3,3-Dimethylmalate; Pantetheine 4'-phosphate; 3-Ureidopropionate; D-4'-Phosphopantothenate; Apo-[acyl-carrier protein]; N-((R)-Pantothenoyl)-L-cysteine; (R)-2,3-Dihydroxy-3-methylbutanoate; (R)-4'-Phosphopantothenoyl-L-cysteine; 3-Aminopropanal; Pantothenol; (S)-2-Acetolactate; (R)-4-Phosphopantoate

## Modules complete in this genome
  Valine/isoleucine biosynthesis, pyruvate => valine / 2-oxobutanoate => isoleucine (M00019)
  Pyrimidine degradation, uracil => beta-alanine, thymine => 3-aminoisobutanoate (M00046)
  Pantothenate biosynthesis, valine/L-aspartate => pantothenate (M00119)
  Coenzyme A biosynthesis, pantothenate => CoA (M00120)

## Related pathways
  Glycolysis / Gluconeogenesis; Pyrimidine metabolism; Alanine, aspartate and glutamate metabolism; Cysteine and methionine metabolism; Arginine and proline metabolism; beta-Alanine metabolism; Propanoate metabolism
